Protein pupylation in Actinomadura rudentiformis

Class: Protein modification. Proteins placed by automatic annotation (unreviewed entries).

Other members. Genes: pafA (F8566_34365, A0A6H9YM94), pafA (F8566_14485, A0A6H9YP75)
